(S)-3-hydroxy-3-methylglutaryl-CoA degradation in Gaeumannomyces tritici R3-111a-1

Class: Metabolic intermediate metabolism. Proteins placed by automatic annotation (unreviewed entries).

Sub-pathway: acetoacetate from (S)-3-hydroxy-3-methylglutaryl-CoA
Step 1 of 1: hydroxymethylglutaryl-CoA lyase (EC 4.1.3.4). Genes: 20351377 (J3PBP8)
  (3S)-3-hydroxy-3-methylglutaryl-CoA = acetoacetate + acetyl-CoA [RHEA:24404]
